A KEGG organism pathway
Organism: Phoenix dactylifera (date palm) (Eukaryotes > Plants > Monocots > Palm family)
Derived from the reference map by orthology, which does not show that the pathway is active here.

## Reactions
  Long-chain aldehyde => Alkane. Long-chain aldehyde <=> Alkane + CO (R09466, EC 4.1.99.5). Catalysed by aldehyde decarbonylase: 103699030, 103711898, 113463032.
  Hexadecanoic acid => 16-Hydroxypalmitate. Hexadecanoic acid + [Reduced NADPH---hemoprotein reductase] + Oxygen <=> 16-Hydroxypalmitate + [Oxidized NADPH---hemoprotein reductase] + H2O (R09451, EC 1.14.14.80, 1.14.-.-). Catalysed by fatty acid omega-hydroxylase: 103717433, 103717729; long-chain fatty acid omega-monooxygenase: CYP704B1 (103698133).
  Feruloyl-CoA + 16-Hydroxypalmitate => 16-Feruloyloxypalmitate. Feruloyl-CoA + 16-Hydroxypalmitate <=> CoA + 16-Feruloyloxypalmitate (R09106, EC 2.3.1.188). Catalysed by omega-hydroxypalmitate O-feruloyl transferase: 103698224, 103699014, 103704759, BAT1 (103707337), 103708111, 103717466.
  16-Hydroxypalmitate <=> 16-Oxopalmitate (R09448, EC 1.1.-.-). Catalysed by fatty acid omega-hydroxy dehydrogenase: 103711160, 103721497.
  16-Hydroxypalmitate => 10,16-Dihydroxyhexadecanoic acid. 16-Hydroxypalmitate + NADPH + Oxygen + H+ <=> 10,16-Dihydroxyhexadecanoic acid + NADP+ + H2O (R09460, EC 1.14.-.-). Catalysed by cytochrome P450 family 77 subfamily A: CYP77A4 (103695601).
  (9Z)-Octadecenoic acid => 18-Hydroxyoleate. (9Z)-Octadecenoic acid + [Reduced NADPH---hemoprotein reductase] + Oxygen <=> 18-Hydroxyoleate + [Oxidized NADPH---hemoprotein reductase] + H2O (R09452, EC 1.14.14.80). Catalysed by long-chain fatty acid omega-monooxygenase: 103704048; long-chain fatty acid omega-monooxygenase: CYP704B1.
  18-Hydroxyoleate <=> 18-Oxooleate (R09455, EC 1.1.-.-). Catalysed by fatty acid omega-hydroxy dehydrogenase: 103711160, 103721497.
  18-Hydroxyoleate => 9,10-Epoxy-18-hydroxystearate. 18-Hydroxyoleate + Lipid hydroperoxide <=> 9,10-Epoxy-18-hydroxystearate + Alcohol (R09463, EC 1.11.2.3). Catalysed by peroxygenase: 103696166, 103696186, 103696190, 103715420, 103717338, 120107353, 120111662, 120111796.
  Docosanoic acid => 22-Hydroxydocosanoate. Docosanoic acid + NADPH + Oxygen + H+ <=> 22-Hydroxydocosanoate + NADP+ + H2O (R09454, EC 1.14.-.-). Catalysed by fatty acid omega-hydroxylase: 103711958, 103711959, 103712453, 103716599, 120107103.
  22-Hydroxydocosanoate <=> 22-Oxodocosanoate (R09456, EC 1.1.-.-). Catalysed by fatty acid omega-hydroxy dehydrogenase: 103711160, 103721497.
  (9Z)-Octadecenoic acid => 9,10-Epoxystearate. (9Z)-Octadecenoic acid + Lipid hydroperoxide <=> 9,10-Epoxystearate + Alcohol (R09462, EC 1.11.2.3). Catalysed by peroxygenase: 103696166, 103696186, 103696190, 103715420, 103717338, 120107353, 120111662, 120111796.
  Long-chain acyl-CoA <=> Wax ester (R09474, EC 2.3.1.20). Catalysed by diacylglycerol/phytol O-acyltransferase: PES1 (103713990), 103715323.
  Long-chain acyl-CoA => Long-chain alcohol. Long-chain acyl-CoA + 2 NADPH + 2 H+ <=> Long-chain alcohol + 2 NADP+ + CoA (R10104, EC 1.2.1.84). Catalysed by alcohol-forming fatty acyl-CoA reductase: FAR4 (103715392), 120104628.

## Compounds on the reference map, across all species
Primary alcohol; Hexadecanoic acid; Feruloyl-CoA; Long-chain aldehyde; (9Z)-Octadecenoic acid; Alkane; Ketone; Secondary alcohol; Wax ester; Long-chain acyl-CoA; Docosanoic acid; 10,16-Dihydroxyhexadecanoic acid; 16-Feruloyloxypalmitate; 16-Hydroxypalmitate; 9,10-Epoxystearate; 16-Oxopalmitate; Hexadecanedioate; 18-Hydroxyoleate; 18-Oxooleate; Octadec-9-ene-1,18-dioic-acid; 9,10-Epoxy-18-hydroxystearate; 9,10,18-Trihydroxystearate; 9,10-Dihydroxystearate; 22-Hydroxydocosanoate; 22-Oxodocosanoate; Docosanedioate; Diketone

This pathway is Cutin, suberine and wax biosynthesis - Phoenix dactylifera (date palm).
KEGG pathway pda00073
Class: Metabolism > Lipid metabolism

## Related pathways
  Fatty acid elongation; Phenylpropanoid biosynthesis; Biosynthesis of unsaturated fatty acids
